purine nucleotides degradation I (plants)

Organism: Arabidopsis lyrata
Source: AlyrataCyc enzyme list, placed on PMN pathways by enzyme name (computationally predicted pathway/genome database)

Reactions in order:
[guanosine nucleotides degradation II]
1. GMP + H2O => guanosine + phosphate (EC 3.1.3.5; RXN-7609)
   no enzyme is linked to this step in the database
2. guanosine + H2O => D-ribofuranose + guanine (EC 3.2.2.1; RXN0-366)
   no enzyme is linked to this step in the database
3. H+ + H2O + guanine => xanthine + ammonium (EC 3.5.4.3; GUANINE-DEAMINASE-RXN)
   enzyme: guanine deaminase, encoded by AL6G40360, AL3G15740
4. xanthine + NAD+ + H2O <=> urate + NADH + H+ (EC 1.17.1.4; RXN0-901)
   enzyme: xanthine:NAD+ oxidoreductase, encoded by AL7G13020, AL6G50970, AL7G13260, AL7G16310
[guanosine nucleotides degradation I]
5. H+ + H2O + guanosine => ammonium + xanthosine (EC 3.5.4.15; GUANOSINE-DEAMINASE-RXN)
   no enzyme is linked to this step in the database
   follows step 1
6. xanthosine + H2O => D-ribofuranose + xanthine (EC 3.2.2.1; RXN0-363)
   no enzyme is linked to this step in the database
[adenosine nucleotides degradation I]
7. H+ + AMP + H2O => IMP + ammonium (EC 3.5.4.17, 3.5.4.6; AMP-DEAMINASE-RXN)
   enzyme: AMP deaminase, encoded by AL4G35360, AL4G35320
8. IMP + H2O + NAD+ <=> XMP + NADH + H+ (EC 1.1.1.205; IMP-DEHYDROG-RXN)
   enzyme: inosine 5'-monophosphate dehydrogenase, encoded by AL2G40080, AL1G28470
9. XMP + H2O => xanthosine + phosphate (EC 3.1.3.5; XMPXAN-RXN)
   no enzyme is linked to this step in the database
10. IMP + H2O => inosine + phosphate (EC 3.1.3.99, 3.1.3.5; RXN-7607)
   no enzyme is linked to this step in the database
   follows step 7
11. inosine + H2O => D-ribofuranose + hypoxanthine (EC 3.2.2.2; INOSINE-NUCLEOSIDASE-RXN)
   enzyme: inosine nucleosidase, encoded by AL6G30240, AL6G30220, AL1G15530, AL4G32440
12. hypoxanthine + NAD+ + H2O => xanthine + NADH + H+ (EC 1.17.1.4; RXN-7682)
   enzyme: hypoxanthine hydroxylase, encoded by AL6G50970, AL7G16310

Genes (14): AL6G40360, AL3G15740, AL7G13020, AL6G50970, AL7G13260, AL7G16310, AL4G35360, AL4G35320, AL2G40080, AL1G28470, AL6G30240, AL6G30220, AL1G15530, AL4G32440

Identifier: PWY-5044
Synonyms: purine nucleotide catabolism (aerobic)
Pathway class: Purine Nucleotide Degradation
Sub-pathways: superpathway of guanosine nucleotides degradation (plants); adenosine nucleotides degradation I
Linked pathways: urate -> urate conversion to allantoin I
Evidence in the reference record: curator inference

Summary (from the reference record of this pathway):
In most plants, purine nucleotides are completely degraded to CO2 and ammonia via the ureides (S)-(+)-allantoin and allantoate. This degradation proceeds via the intermediates xanthine and urate. The initial step of AMP degradation is the conversion of AMP to IMP, which is converted to xanthine in two alternative routes, via xanthosine or hypoxanthine. The initial step of GMP degradation is the conversion of GMP to guanosine, which is also degraded to xanthine in two ways, via guanine or xanthosine. Studies in tea leaves and cultured Catharanthus roseus cells showed that guanosine deaminase activity was much higher than that of guanine deaminase. It indicates the degradation pathway of GMP via xanthosine is likely to be the major route. Xanthine is then converted to urate by xanthine dehydrogenase [PMID 14726515]. The product of this pathway, urate, is converted to to (S)-(+)-allantoin as described in urate degradation to allantoin I. The plant pathway is very similar to that found in mammals. However, mammals do not have the enzyme guanosine deaminase (EC 3.5.4.15) [PMID 14725335] (see purine nucleotides degradation II (aerobic)).
